A KEGG organism pathway
Organism: Comamonas endophytica (Prokaryotes > Bacteria > Betaproteobacteria > Comamonas)
Genes are placed on KEGG's reference pathway by orthology. The organism may not use every step.

[Reaction sequence 1]
Step 1: Phosphoenolpyruvate + CO2 => Oxaloacetate. Orthophosphate + Oxaloacetate <=> H2O + Phosphoenolpyruvate + CO2 (R00345, EC 4.1.1.31). Catalysed by phosphoenolpyruvate carboxylase: ppc (M9799_12960).
Step 2: Oxaloacetate => (S)-Malate. (S)-Malate + NAD+ <=> Oxaloacetate + NADH + H+ (R00342, EC 1.1.1.37). Catalysed by malate dehydrogenase: M9799_13355.

[Reaction sequence 2 (genes listed for only part of it)]
Step 1: CO2 + D-Ribulose 1,5-bisphosphate => 3-Phospho-D-glycerate. Reaction R00024. No gene is listed for this step.
Step 2: 3-Phospho-D-glycerate => 3-Phospho-D-glyceroyl phosphate. ATP + 3-Phospho-D-glycerate <=> ADP + 3-Phospho-D-glyceroyl phosphate (R01512, EC 2.7.2.3). Catalysed by phosphoglycerate kinase: M9799_08745.
Step 3: 3-Phospho-D-glyceroyl phosphate => D-Glyceraldehyde 3-phosphate. D-Glyceraldehyde 3-phosphate + Orthophosphate + NAD+ <=> 3-Phospho-D-glyceroyl phosphate + NADH + H+ (R01061, EC 1.2.1.12). Catalysed by glyceraldehyde 3-phosphate dehydrogenase (phosphorylating): gap (M9799_09105).
Step 4: D-Glyceraldehyde 3-phosphate <=> Glycerone phosphate (R01015, EC 5.3.1.1). Catalysed by triosephosphate isomerase (TIM): tpiA (M9799_03955).
Step 5: D-Glyceraldehyde 3-phosphate + Glycerone phosphate => D-Fructose 1,6-bisphosphate. D-Fructose 1,6-bisphosphate <=> Glycerone phosphate + D-Glyceraldehyde 3-phosphate (R01068, EC 4.1.2.13). Catalysed by fructose-bisphosphate aldolase, class II: fba (M9799_09135).
Step 6: D-Fructose 1,6-bisphosphate => D-Fructose 6-phosphate. D-Fructose 1,6-bisphosphate + H2O <=> D-Fructose 6-phosphate + Orthophosphate (R00762, EC 3.1.3.11). Catalysed by fructose-1,6-bisphosphatase I: M9799_15300.
Step 7: D-Fructose 6-phosphate + D-Glyceraldehyde 3-phosphate <=> D-Erythrose 4-phosphate + D-Xylulose 5-phosphate (R01067, EC 2.2.1.1). Catalysed by transketolase: tkt (M9799_09110).
Step 8: D-Erythrose 4-phosphate + Glycerone phosphate => Sedoheptulose 1,7-bisphosphate. Sedoheptulose 1,7-bisphosphate <=> Glycerone phosphate + D-Erythrose 4-phosphate (R01829, EC 4.1.2.13). Catalysed by fructose-bisphosphate aldolase, class II: fba.
Step 9: From the product of step 7: D-Erythrose 4-phosphate + D-Fructose 6-phosphate => Sedoheptulose 7-phosphate + D-Glyceraldehyde 3-phosphate. Sedoheptulose 7-phosphate + D-Glyceraldehyde 3-phosphate <=> D-Erythrose 4-phosphate + D-Fructose 6-phosphate (R08575, EC 2.2.1.2). Catalysed by transaldolase: tal (M9799_05815).
Step 10: From the product of step 8: Sedoheptulose 1,7-bisphosphate => Sedoheptulose 7-phosphate. Reaction R01845. No gene is listed for this step.
Step 11: Sedoheptulose 7-phosphate + D-Glyceraldehyde 3-phosphate <=> D-Ribose 5-phosphate + D-Xylulose 5-phosphate (R01641, EC 2.2.1.1). Catalysed by transketolase: tkt.
Step 12: D-Ribose 5-phosphate <=> D-Ribulose 5-phosphate (R01056, EC 5.3.1.6). Catalysed by ribose 5-phosphate isomerase A: rpiA (M9799_16180).
Step 13: From the product of step 11: D-Xylulose 5-phosphate => D-Ribulose 5-phosphate. D-Ribulose 5-phosphate <=> D-Xylulose 5-phosphate (R01529, EC 5.1.3.1). Catalysed by ribulose-phosphate 3-epimerase: rpe (M9799_09470).
Step 14: D-Ribulose 5-phosphate => D-Ribulose 1,5-bisphosphate. Reaction R01523. No gene is listed for this step.

[Further reactions]
  (S)-Malate <=> Pyruvate + CO2. (S)-Malate + NADP+ <=> Pyruvate + CO2 + NADPH + H+ (R00216, EC 1.1.1.40). Catalysed by malate dehydrogenase (oxaloacetate-decarboxylating)(NADP+): M9799_08655, M9799_12390.

The pathway described above: Carbon fixation in photosynthetic organisms - Comamonas endophytica
KEGG pathway cenp00710
Class: Metabolism > Energy metabolism

[Modules complete in this genome]
  CAM (Crassulacean acid metabolism), dark (M00168)
